Organism: Desulfofundulus thermobenzoicus. Proteins placed by automatic annotation (unreviewed entries).

Sub-pathway: sirohydrochlorin from precorrin-2
Step 1 of 1: precorrin-2 dehydrogenase (EC 1.3.1.76). Genes: GFC01_01785 (A0A6N7IN40)
  precorrin-2 + NAD(+) = sirohydrochlorin + NADH + 2 H(+) [RHEA:15613]

Pathway: siroheme biosynthesis (porphyrin-containing compound metabolism) in Desulfofundulus thermobenzoicus.
